Organism: Phreatobacter cathodiphilus. Proteins placed by automatic annotation (unreviewed entries).

Member: preQ1 synthase (EC 1.7.1.13). Genes: queF (C6569_07460, A0A2S0N9Q9)
  7-aminomethyl-7-carbaguanine + 2 NADP(+) = 7-cyano-7-carbaguanine + 2 NADPH + 3 H(+) [RHEA:13409]
Member: tRNA-guanosine(34) preQ1 transglycosylase (EC 2.4.2.29). Genes: tgt (C6569_07270, A0A2S0NA42)
  7-aminomethyl-7-carbaguanine + guanosine(34) in tRNA = 7-aminomethyl-7-carbaguanosine(34) in tRNA + guanine [RHEA:24104]
Member: S-adenosylmethionine:tRNA ribosyltransferase-isomerase (EC 2.4.99.17). Genes: queA (C6569_07265, A0A2S0N9V1)
  7-aminomethyl-7-carbaguanosine(34) in tRNA + S-adenosyl-L-methionine = epoxyqueuosine(34) in tRNA + adenine + L-methionine + 2 H(+) [RHEA:32155]
Member: epoxyqueuosine reductase (EC 1.17.99.6). Genes: queG (C6569_14895, A0A2S0NI68)
  epoxyqueuosine(34) in tRNA + AH2 = queuosine(34) in tRNA + A + H2O [RHEA:32159]

Pathway: tRNA-queuosine biosynthesis (trna modification) in Phreatobacter cathodiphilus.
